A KEGG organism pathway
Organism: Vibrio crassostreae (Prokaryotes > Bacteria > other Gammaproteobacteria > Vibrio)
Derived from the reference map by orthology, which does not show that the pathway is active here.

## Interactions and regulation (reference wiring, genes placed by orthology)
* Key: -> activation, -| inhibition, => induced expression, =| repressed expression, --- binding, -+- dissociation, ..> indirect effect, -/- lost interaction, ... state change.
* IS519_07430 [iscS] -> IS519_19920 [TST]
* IS519_07430 [iscS] -> tusA
* tusA -> tusD
* tusD -> tusC; IS519_01465 [tusE]
* IS519_01465 [tusE] -> mnmA (binding/association)
* moaD --- moeB
* moaD -> moaE
* IS519_07430 [iscS] -> moeB
* dsrH -> tusC
* IS519_07430 [iscS] -> thiI
* thiI --- IS519_10645 [thiF]
* thiS -> IS519_10645 [thiF]

## Genes
* IS519_07430: IscS subfamily cysteine desulfurase [K04487; EC 2.8.1.7]
* IS519_19920: sulfurtransferase [K01011; EC 2.8.1.1, 2.8.1.2]
* tusA (IS519_10540): sulfurtransferase TusA [K04085; EC 2.8.1.-]
* dsrH (IS519_11945): sulfurtransferase complex subunit TusB [K07237]
* tusC (IS519_11940): sulfurtransferase complex subunit TusC [K07236]
* tusD (IS519_11935): sulfurtransferase complex subunit TusD [K07235; EC 2.8.1.-]
* IS519_01465: TusE/DsrC/DsvC family sulfur relay protein [K11179; EC 2.8.1.-]
* mnmA (IS519_04795): tRNA 2-thiouridine(34) synthase MnmA [K00566; EC 2.8.1.13]
* moaE (IS519_15625): molybdopterin synthase catalytic subunit MoaE [K03635; EC 2.8.1.12]
* moaA (IS519_15605): GTP 3',8-cyclase MoaA [K03639; EC 4.1.99.22]
* moaD (IS519_15620): molybdopterin synthase sulfur carrier subunit [K03636]
* moeB (IS519_19940): molybdopterin-synthase adenylyltransferase MoeB [K21029; EC 2.7.7.80]
* moaC (IS519_15615): cyclic pyranopterin monophosphate synthase MoaC [K03637; EC 4.6.1.17]
* moaB (IS519_15610): molybdenum cofactor biosynthesis protein B [K03638; EC 2.7.7.75]
* thiI (IS519_14230): tRNA 4-thiouridine(8) synthase ThiI [K03151; EC 2.8.1.4]
* thiS (IS519_10650): sulfur carrier protein ThiS [K03154]
* IS519_10645: HesA/MoeB/ThiF family protein [K03148; EC 2.7.7.73]

Name of this pathway: Sulfur relay system - Vibrio crassostreae
KEGG pathway vcra04122
Class: Genetic Information Processing > Folding, sorting and degradation

Ubiquitin and ubiquitin-like proteins (Ubls) are signalling messengers that control many cellular functions, such as cell proliferation, apoptosis, and DNA repair. It is suggested that Ub-protein modification evolved from prokaryotic sulfurtransfer systems. Molybdenum cofactor (Moco) and thiamin are sulfur-containing cofactors whose biosynthesis includes a key sulfur transfer step that uses unique sulfur carrier proteins, MoaD and ThiS. Ubiquitin, MoaD, and ThiS are all structurally related proteins whose C-termini are activated through adenylation by homologous E1-like enzymes. s2T biosynthesis may share similar chemistry with Moco and thiamin synthesis. In Saccharomyces cerevisiae, Urm1 and Uba4 function as part of a ubl protein conjugation system, though they have sequence homology to bacterial sulfur-transfer enzymes and the ability to function in sulfur transfer.
